Tyrosine, Tryptophan, and Phenylalanine Metabolism in Photobacterium sanctipauli A 394
Subsystem of EMBL GEMs Photobacterium sanctipauli A 394, a genome-scale metabolic model of Photobacterium sanctipauli A 394. It holds 19 reactions and 23 genes.
The model file names no subsystems; reactions are grouped by the subsystem or pathway that their identifiers have in BiGG, VMH, KEGG or MetaCyc, so a group may be only a fragment of its pathway.

reaction | equation | compartment | EC | gene rule | PMID
DDPA: 3-deoxy-D-arabino-heptulosonate 7-phosphate synthetase | D-Erythrose 4-phosphate + H2O + Phosphoenolpyruvate => 2-Dehydro-3-deoxy-D-arabino-heptonate 7-phosphate + Phosphate | cytosol | 2.5.1.54 | WP_036816075.1 or WP_036818231.1 or WP_036821922.1 or WP_036827587.1 | -
DHQS: 3-dehydroquinate synthase | 2-Dehydro-3-deoxy-D-arabino-heptonate 7-phosphate => 3-Dehydroquinate + Phosphate | cytosol | 4.2.3.4 | WP_036820688.1 | -
DHQTi: 3-dehydroquinate dehydratase, irreversible | 3-Dehydroquinate => 3-Dehydroshikimate + H2O | cytosol | 4.2.1.10 | WP_036831662.1 | -
SHK3Dr: Shikimate dehydrogenase | 3-Dehydroshikimate + H+ + NADPH <=> NADP+ + Shikimate | cytosol | 1.1.1.282 | WP_036820713.1 or WP_036821054.1 | -
SHKK: Shikimate kinase | ATP + Shikimate => ADP + H+ + Shikimate 5-phosphate | cytosol | 2.7.1.71 | WP_036820685.1 | -
PSCVT: 3-phosphoshikimate 1-carboxyvinyltransferase | Phosphoenolpyruvate + Shikimate 5-phosphate <=> 5-O-(1-Carboxyvinyl)-3-phosphoshikimate + Phosphate | cytosol | 2.5.1.19 | WP_036831772.1 | -
CHORS: Chorismate synthase | 5-O-(1-Carboxyvinyl)-3-phosphoshikimate => Chorismate + Phosphate | cytosol | 4.2.3.5 | WP_036823103.1 | -
ANS: Anthranilate synthase | Chorismate + L-Glutamine => Anthranilate + L-Glutamate + H+ + Pyruvate | cytosol | 4.1.3.27 | WP_036818226.1 and WP_036818229.1 | -
ANPRT: Anthranilate phosphoribosyltransferase | Anthranilate + 5-Phospho-alpha-D-ribose 1-diphosphate => Diphosphate + N-(5-Phospho-D-ribosyl)anthranilate | cytosol | 2.4.2.18 | WP_036818226.1 or WP_036819303.1 | -
PRAIi: Phosphoribosylanthranilate isomerase (irreversible) | N-(5-Phospho-D-ribosyl)anthranilate => 1-(2-Carboxyphenylamino)-1-deoxy-D-ribulose 5-phosphate | cytosol | 5.3.1.24 | WP_036818224.1 | -
IGPS: Indole-3-glycerol-phosphate synthase | 1-(2-Carboxyphenylamino)-1-deoxy-D-ribulose 5-phosphate + H+ => C'-(3-Indolyl)-glycerol 3-phosphate + CO2 + H2O | cytosol | 4.1.1.48 | WP_036818224.1 | -
TRPS1: Tryptophan synthase (indoleglycerol phosphate) | C'-(3-Indolyl)-glycerol 3-phosphate + L-Serine => Glyceraldehyde 3-phosphate + H2O + L-Tryptophan | cytosol | 4.2.1.20 | WP_036818221.1 and WP_036818222.1 | -
TRPS3: Tryptophan synthase (indoleglycerol phosphate) | C'-(3-Indolyl)-glycerol 3-phosphate => Glyceraldehyde 3-phosphate + Indole | cytosol | 4.2.1.20 | WP_036818221.1 and WP_036818222.1 | -
TRPS2: Tryptophan synthase (indole) | Indole + L-Serine => H2O + L-Tryptophan | cytosol | 4.2.1.20 | WP_036821952.1 or (WP_036818221.1 and WP_036818222.1) | -
PHETA1: Phenylalanine transaminase | 2-Oxoglutarate + L-Phenylalanine <=> L-Glutamate + Phenylpyruvate | cytosol | 2.6.1.9 | WP_036826114.1 or WP_081878960.1 | -
TYRTA: Tyrosine transaminase | 2-Oxoglutarate + L-Tyrosine <=> 3-(4-Hydroxyphenyl)pyruvate + L-Glutamate | cytosol | 2.6.1.1, 2.6.1.5, 2.6.1.57 | WP_081878960.1 | -
CHORM: Chorismate mutase | Chorismate => Prephenate | cytosol | 5.4.99.5 | WP_036816072.1 or WP_036818231.1 or WP_036831500.1 or WP_081879110.1 | -
PPND: Prephenate dehydrogenase | NAD+ + Prephenate => 3-(4-Hydroxyphenyl)pyruvate + CO2 + NADH | cytosol | 1.3.1.12 | WP_036816072.1 | -
PPNDH: Prephenate dehydratase | H+ + Prephenate => CO2 + H2O + Phenylpyruvate | cytosol | 4.2.1.91 | WP_036831500.1 | -